A KEGG organism pathway
Organism: Mus caroli (Ryukyu mouse) (Eukaryotes > Animals > Mammals > Rodents)
The steps and any description are KEGG's general ones. This genome's genes are matched to them by orthology.

Interactions and regulation (reference wiring, genes placed by orthology):
Nfs1 activates Mpst/Tst.
Mpst/Tst activates Mocs3.
Ctu1 activates Ctu2.
Nfs1 activates Mocs3.
Urm1 activates Mocs3.
Mocs2 binds Mocs3.

Genes:
Mpst (110310352): 3-mercaptopyruvate sulfurtransferase [K01011; EC 2.8.1.1, 2.8.1.2]
Tst (110310958): thiosulfate sulfurtransferase [K01011; EC 2.8.1.1, 2.8.1.2]
Mocs2 (110307899): molybdopterin synthase catalytic subunit [K03635; EC 2.8.1.12]
Nfs1 (110286206): cysteine desulfurase [K04487; EC 2.8.1.7]
Mocs3 (110288009): adenylyltransferase and sulfurtransferase MOCS3 [K11996; EC 2.7.7.80, 2.8.1.11]
Urm1 (110286567): ubiquitin-related modifier 1 [K12161]
Ctu1 (110298750): cytoplasmic tRNA 2-thiolation protein 1 [K14168; EC 2.7.7.-]
Ctu2 (110300950): cytoplasmic tRNA 2-thiolation protein 2 [K14169]

Name of this pathway: Sulfur relay system - Mus caroli (Ryukyu mouse)
KEGG pathway mcal04122
Class: Genetic Information Processing > Folding, sorting and degradation
